Organism: Saccharum spontaneum
Source: MapMan bin assignment (PLAZA 5.0)

Genes assigned to this bin (73):
Sspon.01G0008600-1A, Sspon.01G0008600-1P, Sspon.01G0008600-2B, Sspon.01G0008600-2P, Sspon.01G0010860-2B, Sspon.01G0010860-3C, Sspon.01G0023200-1A, Sspon.01G0023200-1T, Sspon.01G0023200-2B, Sspon.01G0023200-3C, Sspon.02G0000860-1A, Sspon.02G0000860-2B, Sspon.02G0000860-3C, Sspon.03G0006230-1A, Sspon.03G0006230-2C, Sspon.03G0006230-3D, Sspon.03G0009220-3D, Sspon.04G0003510-1A, Sspon.04G0003510-1P, Sspon.04G0003510-2C, Sspon.04G0003510-3D, Sspon.04G0012240-1A, Sspon.04G0012240-2B, Sspon.04G0012240-3C, Sspon.04G0012240-4D,
Sspon.05G0007060-1A, Sspon.05G0007060-2B, Sspon.05G0007060-3C, Sspon.05G0007060-4D, Sspon.05G0020680-1A, Sspon.05G0020680-1P, Sspon.05G0020680-2B, Sspon.05G0020680-2P, Sspon.05G0020680-3C, Sspon.05G0020680-3P, Sspon.05G0020680-4D, Sspon.05G0020680-4P, Sspon.05G0028650-1B, Sspon.05G0028650-2C, Sspon.05G0028650-3D, Sspon.05G0030400-1B, Sspon.05G0032560-2D, Sspon.05G0034860-1C, Sspon.05G0036300-1C, Sspon.05G0036300-2D, Sspon.05G0036320-1C, Sspon.05G0036320-2D, Sspon.06G0005840-1A, Sspon.06G0028790-1C, Sspon.06G0028790-2D,
Sspon.07G0006010-1A, Sspon.07G0006010-2B, Sspon.07G0006010-3D, Sspon.07G0013420-1A, Sspon.07G0013420-2B, Sspon.07G0013420-3D, Sspon.07G0017370-1A, Sspon.07G0017370-2C, Sspon.07G0017620-1A, Sspon.07G0017620-2C, Sspon.07G0028770-1B, Sspon.07G0037780-1D, Sspon.07G0037780-1P, Sspon.08G0004110-1A, Sspon.08G0004110-1P, Sspon.08G0004110-2B, Sspon.08G0004110-3C, Sspon.08G0010360-1A, Sspon.08G0010360-2B, Sspon.08G0015760-1A, Sspon.08G0015760-2B, Sspon.08G0015760-3D, Sspon.08G0016520-1A

MapMan bin: Enzyme classification > EC_3 hydrolases > EC_3.6 hydrolase acting on acid anhydride
Identifier: 50.3.6
Parent bin: Enzyme classification > EC_3 hydrolases
